# Phytohormone action > jasmonic acid > biosynthesis

Organism: Zoysia japonica ssp. nagirizaki
Source: MapMan bin assignment (PLAZA 5.0)

Phytohormone action > jasmonic acid > biosynthesis > 13-lipoxygenase (LOX) (2):
Zjn_sc00015.1.g05400.1.sm.mkhc, Zjn_sc00045.1.g01630.1.am.mk

Phytohormone action > jasmonic acid > biosynthesis > allene oxidase synthase (AOS) (6):
Zjn_sc00002.1.g09670.1.am.mk, Zjn_sc00002.1.g09680.1.am.mk, Zjn_sc00013.1.g05420.1.am.mk, Zjn_sc00014.1.g05600.1.sm.mk, Zjn_sc00045.1.g00590.1.sm.mk, Zjn_sc00085.1.g00780.1.am.mk

Phytohormone action > jasmonic acid > biosynthesis > allene oxidase cyclase (AOC) (2):
- Zjn_sc00046.1.g01300.1.am.mkhc
- Zjn_sc00103.1.g01180.1.sm.mkhc

Phytohormone action > jasmonic acid > biosynthesis > acyl-CoA thioesterase (ACH) (2):
- Zjn_sc00004.1.g07030.1.sm.mkhc
- Zjn_sc00056.1.g04660.1.sm.mkhc

Identifier: 11.7.1
Parent bin: Phytohormone action > jasmonic acid
Child terms with annotated genes: Phytohormone action > jasmonic acid > biosynthesis > 13-lipoxygenase (LOX) (2); Phytohormone action > jasmonic acid > biosynthesis > allene oxidase synthase (AOS) (6); Phytohormone action > jasmonic acid > biosynthesis > allene oxidase cyclase (AOC) (2); Phytohormone action > jasmonic acid > biosynthesis > acyl-CoA thioesterase (ACH) (2)
